Metabolic network seed_Opt158879_1 of Staphylococcus aureus (strain N315): one group of reactions.

- porphobilinogen:(4-[2-carboxyethyl]-3-[carboxymethyl]pyrrol-2-yl)methyltransferase (hydrolysing) (rxn00060): 4 porphobilinogen + H2O => hydroxymethylbilane + 4 NH4(+) [cytoplasm]. Genes: peg.1544
- Phosphoenolpyruvate:3-phosphoshikimate 5-O-(1-carboxyvinyl)-transferase (rxn02476): 3-phosphoshikimate + phosphoenolpyruvate <=> 5-O-(1-carboxyvinyl)-3-phosphoshikimate + phosphate [cytoplasm]. Genes: peg.1340
- O-Succinyl-L-homoserine succinate-lyase (deaminating; 2-oxobutanoate-forming) (rxn00740): O-succinyl-L-homoserine + H2O => 2-oxobutanoate + H(+) + succinate + NH4(+) [cytoplasm]. Genes: peg.354
- R05611 (rxn12008): all-trans-heptaprenyl diphosphate + isopentenyl diphosphate => diphosphate + all-trans-octaprenyl diphosphate [cytoplasm]
- R06858 (rxn04673): 1,4-dihydroxy-2-naphthoate + phytyl diphosphate => diphosphate + CO2 + demethylphylloquinone [cytoplasm]. Genes: peg.922
- O-Acetyl-L-homoserine succinate-lyase (adding cysteine) (rxn02302): D-cystathionine + H(+) + acetate <=> O-acetyl-L-homoserine + L-cysteine [cytoplasm]. Genes: peg.354
- 2-amino-4-hydroxy-6-hydroxymethyl-7,8-dihydropteridine:4-aminobenzoate 2-amino-4-hydroxydihydropteridine-6-methenyltransferase (rxn02200): 4-aminobenzoate + 6-hydroxymethyl-7,8-dihydropterin <=> 7,8-dihydropteroate + H2O [cytoplasm]. Genes: peg.485
- geranylgeranyl-diphosphate:isopentenyl-diphosphate transtransferase (rxn05287): (2E,6E,10E)-geranylgeranyl diphosphate + isopentenyl diphosphate => diphosphate + (2E,6E,10E,14E)-geranylfarnesyl diphosphate [cytoplasm]. Genes: peg.1346
- R05612 (rxn03891): all-trans-hexaprenyl diphosphate + isopentenyl diphosphate => diphosphate + all-trans-heptaprenyl diphosphate [cytoplasm]. Genes: peg.1346
- R05613 (rxn03892): (2E,6E,10E,14E)-geranylfarnesyl diphosphate + isopentenyl diphosphate => diphosphate + all-trans-hexaprenyl diphosphate [cytoplasm]. Genes: peg.1346
- R02508 (rxn01816): D-cystathionine + H(+) + succinate <=> L-cysteine + O-succinyl-L-homoserine [cytoplasm]. Genes: peg.354
- 2-amino-4-hydroxy-6-hydroxymethyl-7,8-dihydropteridine-diphosphate:4-aminobenzoate 2-amino-4-hydroxydihydropteridine-6-methenyltransferase (rxn02201): 4-aminobenzoate + (7,8-dihydropterin-6-yl)methyl diphosphate => diphosphate + 7,8-dihydropteroate [cytoplasm]. Genes: peg.485
- O3-acetyl-L-serine:thiosulfate 2-amino-2-carboxyethyltransferase (reducing, L-cysteine-forming) (rxn05733): thiosulfate + O-acetyl-L-serine + Thioredoxin <=> acetate + sulfite + trdox + L-cysteine [cytoplasm]. Genes: peg.484
- 2-methyl-4-amino-5-hydroxymethylpyrimidine-diphosphate:4-methyl-5-(2-phosphoethyl)-thiazole 2-methyl-4-aminopyridine-5-methenyltransferase (rxn02305): 4-amino-2-methyl-5-(diphosphooxymethyl)pyrimidine + H(+) + 4-methyl-5-(2-phosphooxyethyl)-thiazole <=> diphosphate + thiamine phosphate [cytoplasm]. Genes: peg.1961
- S-adenosylmethioninamine:putrescine 3-aminopropyltransferase (rxn01406): S-methyl-5'-thioadenosine + spermidine + H(+) <=> S-adenosyl 3-(methylsulfanyl)propylamine + putrescine [cytoplasm]
- (2E,6E)-farnesyl-diphosphate:isopentenyl-diphosphate cistransferase (adding 8 isopentenyl units) (rxn04308): (2Z,6E,10E)-geranylgeranyl diphosphate + 7 isopentenyl diphosphate => 7 diphosphate + di-trans,octa-cis-undecaprenyl diphosphate [cytoplasm]. Genes: peg.1138
- glycerone phosphate:iminosuccinate alkyltransferase (cyclizing) (rxn02988): Iminoaspartate + dihydroxyacetone phosphate => H(+) + quinolinate + phosphate + 2 H2O [cytoplasm]
- Heme O synthase, mitochondrial (rxn08707): diphosphate + Fe(II)-heme o <=> (2E,6E)-farnesyl diphosphate + heme b + 2 H(+) + H2O [cytoplasm]. Genes: peg.996
- Phosphoenolpyruvate:UDP-N-acetyl-D-glucosamine 1-carboxyvinyl-transferase (rxn00461): UDP-N-acetyl-alpha-D-glucosamine + phosphoenolpyruvate <=> UDP-N-acetyl-3-O-(1-carboxyvinyl)-alpha-D-glucosamine + phosphate [cytoplasm]. Genes: peg.1969
- trans,trans-Farnesyl-diphosphate:isopentenyl-diphosphate farnesyltranstransferase (rxn01486): (2E,6E)-farnesyl diphosphate + isopentenyl diphosphate => diphosphate + (2E,6E,10E)-geranylgeranyl diphosphate [cytoplasm]. Genes: peg.1346
- ATP:L-methionine S-adenosyltransferase (rxn00126): ATP + L-methionine + H2O => diphosphate + S-adenosyl-L-methionine + phosphate [cytoplasm]. Genes: peg.1659
- 5-amino-6-(D-ribitylamino)uracil butanedionetransferase (rxn03080): 6,7-dimethyl-8-(1-D-ribityl)lumazine + H(+) + phosphate + 2 H2O <=> 1-deoxy-L-glycero-tetrulose 4-phosphate + 4--1-D-Ribitylamino-5-aminouracil [cytoplasm]. Genes: peg.1637
- Geranyl-diphosphate:isopentenyl-diphosphate geranyltrans-transferase (rxn01466): (2E)-geranyl diphosphate + isopentenyl diphosphate => diphosphate + (2E,6E)-farnesyl diphosphate [cytoplasm]. Genes: peg.1397
- Farnesyl diphosphate:Isopentenyl diphosphate farnesyl cistransferase (rxn03843): (2E,6E)-farnesyl diphosphate + isopentenyl diphosphate => (2Z,6E,10E)-geranylgeranyl diphosphate + diphosphate [cytoplasm]. Genes: peg.1138
- 6,7-Dimethyl-8-(1-D-ribityl)lumazine:6,7-dimethyl-8-(1-D-ribityl)lumazine 2,3-butanediyltransferase (rxn00048): 2 6,7-dimethyl-8-(1-D-ribityl)lumazine + H(+) => 4--1-D-Ribitylamino-5-aminouracil + riboflavin [cytoplasm]. Genes: peg.1639
- 1,4-dihydroxy-2-naphthoate octaprenyltransferase (rxn08333): all-trans-octaprenyl diphosphate + H(+) + 1,4-dihydroxy-2-naphthoate => diphosphate + CO2 + 2-demethylmenaquinol-8 [cytoplasm]. Genes: peg.922
- O3-acetyl-L-serine:hydrogen-sulfide 2-amino-2-carboxyethyltransferase (rxn00649): hydrogen sulfide + O-acetyl-L-serine => acetate + L-cysteine [cytoplasm]. Genes: peg.484
- Phosphoenolpyruvate:D-erythrose-4-phosphate C-(1-carboxyvinyl)transferase (phosphate hydrolysing, 2-carboxy-2-oxoethyl-forming) (rxn01332): D-erythrose 4-phosphate + phosphoenolpyruvate + H2O => 7-phospho-2-dehydro-3-deoxy-D-arabino-heptonate + phosphate [cytoplasm]. Genes: peg.1609
- GPPSYN-RXN (rxn01213): dimethylallyl diphosphate + isopentenyl diphosphate => (2E)-geranyl diphosphate + diphosphate [cytoplasm]. Genes: peg.1397

Group: Transferases: transferring alkyl or aryl groups, other than methyl groups (EC 2.5)
